Organism: Lonicera japonica
Source: MapMan bin assignment (PLAZA 5.0)

Component (2):
Lj6A678T55, Lj6A678G53

Component (4):
Lj2A1103T31, Lj2A490T27, Lj2C58T4, Lj3A940G59

Component (2):
Lj3C805T5, Lj6C678T8

MapMan bin: Protein biosynthesis > translation initiation > Pre-Initiation Complex (PIC) module > eIF2 Met-tRNA binding factor activity > eIF2 Met-tRNA binding factor complex
Identifier: 17.4.1.2.1
Parent bin: Protein biosynthesis > translation initiation > Pre-Initiation Complex (PIC) module > eIF2 Met-tRNA binding factor activity
Child terms with annotated genes: Protein biosynthesis > translation initiation > Pre-Initiation Complex (PIC) module > eIF2 Met-tRNA binding factor activity > eIF2 Met-tRNA binding factor complex > component eIF2-alpha (2); Protein biosynthesis > translation initiation > Pre-Initiation Complex (PIC) module > eIF2 Met-tRNA binding factor activity > eIF2 Met-tRNA binding factor complex > component eIF2-beta (4); Protein biosynthesis > translation initiation > Pre-Initiation Complex (PIC) module > eIF2 Met-tRNA binding factor activity > eIF2 Met-tRNA binding factor complex > component eIF2-gamma (2)
